Gut microbiome atlas model msp_0571: Pyrimidine metabolism
Organism: unclassified Ruminococcaceae (metagenomic species pangenome msp_0571)
34 reactions.
The model file names no subsystems; reactions are grouped by the subsystem or pathway that their identifiers have in BiGG, VMH, KEGG or MetaCyc, so a group may be only a fragment of its pathway.

1. rxn00107, EC 2.7.4.6
   ATP + 2'-Deoxy-5-hydroxymethylcytidine-5'-diphosphate <-> ADP + 2'-Deoxy-5-hydroxymethylcytidine-5'-triphosphate  (cytosol)

2. ATP:nucleoside-diphosphate phosphatransferase, EC 2.7.4.6
   ATP + UDP <-> ADP + UTP  (cytosol)

3. UTP:ammonia ligase(ADP-forming), EC 6.3.4.2
   ATP + NH3 + UTP <-> ADP + Phosphate + CTP + 2 H+  (cytosol)

4. ATP:nucleoside-diphosphate phosphatransferase, EC 2.7.4.6
   ATP + CDP <-> ADP + CTP  (cytosol)

5. UTP:ammonia ligase(ADP-forming), EC 6.3.4.2
   H2O + ATP + L-Glutamine + UTP -> ADP + Phosphate + L-Glutamate + CTP + 2 H+  (cytosol)

6. Ribonucleotide reductase: UTP, EC 1.17.4.2
   UTP + trdrd -> H2O + dUTP + trdox  (cytosol)

7. dUTP nucleotidohydrolase, EC 3.6.1.19, 3.6.1.23
   H2O + dUTP -> PPi + dUMP  (cytosol)

8. ATP:dTMP phosphotransferase, EC 2.7.4.4, 2.7.4.9
   ATP + dUMP <-> ADP + dUDP  (cytosol)

9. ATP:nucleoside-diphosphate phosphatransferase, EC 2.7.4.6
   ATP + dUDP <-> ADP + dUTP  (cytosol)

10. 5'-nucleotidase (dUMP), EC 3.1.3.5, 3.1.3.5
   H2O + dUMP -> Phosphate + H+ + Deoxyuridine  (cytosol)

11. ATP:deoxyuridine 5'-phosphotransferase, EC 2.7.1.21
   ATP + Deoxyuridine -> ADP + dUMP  (cytosol)

12. deoxyuridine:orthophosphate 2-deoxy-D-ribosyltransferase, EC 2.4.2.1, 2.4.2.4, 2.4.2.23, 2.4.2.2
   Phosphate + H+ + Deoxyuridine <-> Uracil + deoxyribose-1-phosphate  (cytosol)

13. UMP:pyrophosphate phosphoribosyltransferase, EC 2.4.2.9
   Uracil + PRPP -> PPi + UMP  (cytosol)

14. ATP:nucleoside-phosphate phosphotransferase, EC 2.7.4.4, 2.7.4.14, 2.7.4.22, 2.7.4.-
   ATP + UMP <-> ADP + UDP  (cytosol)

15. Uridine 5'-monophosphate phosphohydrolase, EC 3.1.3.5, 3.1.3.5
   H2O + UMP -> Phosphate + H+ + Uridine  (cytosol)

16. Orotidine-5'-phosphate carboxy-lyase, EC 4.1.1.23
   H+ + Orotidylic acid <-> CO2 + UMP  (cytosol)

17. 5,6-Dihydrouracil:NAD+ oxidoreductase, EC 1.3.1.1
   NADH + H+ + Uracil -> NAD + Hydrouracil  (cytosol)

18. Cytidine-5'-monophosphate phosphoribo(deoxyribo)hydrolase, EC 3.2.2.10
   H2O + CMP <-> ribose-5-phosphate + Cytosine  (cytosol)

19. Cytidine-5'-monophosphate phosphohydrolase, EC 3.1.3.5, 3.1.3.5
   H2O + CMP -> Phosphate + H+ + Cytidine  (cytosol)

20. Cytidine aminohydrolase, EC 3.5.4.5
   H2O + H+ + Cytidine -> NH3 + Uridine  (cytosol)

21. ATP:CMP phosphotransferase, EC 2.7.4.14
   ATP + CMP <-> ADP + CDP  (cytosol)

22. Carbon-dioxide:L-glutamine amido-ligase (ADP-forming,, EC 6.3.5.5
   H2O + 2 ATP + L-Glutamine + H2CO3 -> 2 ADP + Phosphate + L-Glutamate + H+ + Carbamoylphosphate  (cytosol)

23. Carbamoyl-phosphate:L-aspartate carbamoyltransferase, EC 2.1.3.2
   L-Aspartate + Carbamoylphosphate -> Phosphate + 2 H+ + N-Carbamoyl-L-aspartate  (cytosol)

24. (S)-Dihydroorotate amidohydrolase, EC 3.5.2.3
   H2O + S-Dihydroorotate <-> H+ + N-Carbamoyl-L-aspartate  (cytosol)

25. N-Carbamoyl-beta-alanine amidohydrolase, EC 3.5.1.6
   H2O + 2 H+ + 3-Ureidopropanoate -> CO2 + NH3 + beta-Alanine  (cytosol)

26. P1,P4-Bis(5'-nucleosyl)-tetraphosphate nucleotidohydrolase, EC 3.6.1.17
   H2O + UppppU -> UTP + UMP  (cytosol)

27. (S)-Dihydroorotate:(acceptor) oxidoreductase, EC 1.3.1.14, 1.3.99.11, 1.3.3.2
   NADH + H+ + Orotate -> NAD + S-Dihydroorotate  (cytosol)

28. ATP:dTMP phosphotransferase, EC 2.7.4.12, 2.7.4.9
   ATP + dTMP <-> ADP + dTDP  (cytosol)

29. Deoxycytidine aminohydrolase, EC 3.5.4.14, 3.5.4.5
   H2O + H+ + Deoxycytidine -> NH3 + Deoxyuridine  (cytosol)

30. 3-Ureidoisobutyrate amidohydrolase, EC 3.5.1.6
   H2O + 2 H+ + 3-Ureidoisobutyrate -> CO2 + NH3 + 3-Aminoisobutanoate  (cytosol)

31. TRDR, EC 1.6.4.5, 1.8.1.9
   NADP + trdrd -> NADPH + H+ + trdox  (cytosol)

32. 2'-Deoxyuridine 5'-diphosphate:oxidized-thioredoxin, EC 1.17.4.1
   UDP + trdrd -> H2O + dUDP + trdox  (cytosol)

33. Nucleoside:purine(pyrimidine) deoxy-D-ribosyltransferase, EC 2.4.2.6
   Thymidine + Base <-> Thymine + 2-Deoxy-D-ribosyl-base  (cytosol)

34. 5,6-Dihydrothymine:NAD+ oxidoreductase, EC 1.3.1.1
   NADH + H+ + Thymine -> NAD + Dihydrothymine  (cytosol)